Carbohydrate-active enzymes of one genome, by CAZy family (locus or protein name [GenBank protein]).
Glycoside Hydrolases (GH) in 20 proteins; GlycosylTransferases (GT) in 62 proteins; Carbohydrate Esterases (CE) in 2 proteins; Carbohydrate-Binding Modules (CBM) in 3 proteins

GH3
  Mmc1_1631 [ABK44140.1]
GH13
  Mmc1_3514 [ABK45999.1]
GH23
  Mmc1_0187 [ABK42714.1]
  Mmc1_0348 [ABK42874.1]
  Mmc1_0555 [ABK43080.1]
  Mmc1_0624 [ABK43145.1]
  Mmc1_1646 [ABK44155.1]
  Mmc1_2007 [ABK44508.1]
  Mmc1_2464 [ABK44964.1]
  Mmc1_0189 [ABK42716.1]
GH102
  Mmc1_0484 [ABK43009.1]
GH103
  Mmc1_1469 [ABK43978.1]
GH166
  Mmc1_2974 [ABK45465.1]
GH191
  Mmc1_3272 [ABK45762.1]
GHnc
  Mmc1_3447 [ABK45932.1]
  Mmc1_1470 [ABK43979.1]
GT2
  Mmc1_0613 [ABK43134.1]
  Mmc1_0621 [ABK43142.1]
  Mmc1_0769 [ABK43290.1]
  Mmc1_1143 [ABK43655.1]
  Mmc1_1428 [ABK43939.1]
  Mmc1_1549 [ABK44058.1]
  Mmc1_1931 [ABK44439.1]
  Mmc1_1957 [ABK44465.1]
  Mmc1_2444 [ABK44944.1]
  Mmc1_2447 [ABK44947.1]
  Mmc1_2869 [ABK45361.1]
  Mmc1_3267 [ABK45757.1]
  Mmc1_3268 [ABK45758.1]
  Mmc1_3277 [ABK45767.1]
  Mmc1_0107 [ABK42636.1]
GT4
  Mmc1_0171 [ABK42698.1]
  Mmc1_0391 [ABK42917.1]
  Mmc1_0413 [ABK42939.1]
  Mmc1_0580 [ABK43101.1]
  Mmc1_0581 [ABK43102.1]
  Mmc1_0590 [ABK43111.1]
  Mmc1_0591 [ABK43112.1]
  Mmc1_1156 [ABK43667.1]
  Mmc1_1546 [ABK44055.1]
  Mmc1_1635 [ABK44144.1]
  Mmc1_1923 [ABK44431.1]
  Mmc1_2293 [ABK44794.1]
  Mmc1_2402 [ABK44902.1]
  Mmc1_2420 [ABK44920.1]
  Mmc1_2431 [ABK44931.1]
  Mmc1_2434 [ABK44934.1]
  Mmc1_2981 [ABK45472.1]
  Mmc1_3090 [ABK45581.1]
  Mmc1_3273 [ABK45763.1]
  Mmc1_3516 [ABK46001.1]
  Mmc1_3659 [ABK46144.1]
  Mmc1_2416 [ABK44916.1]
GT5
  Mmc1_1517 [ABK44026.1]
  Mmc1_1521 [ABK44030.1]
GT9
  Mmc1_1550 [ABK44059.1]
  Mmc1_1552 [ABK44061.1]
  Mmc1_2415 [ABK44915.1]
GT19
  Mmc1_1854 [ABK44362.1]
GT28
  Mmc1_0753 [ABK43274.1]
GT30
  Mmc1_0927 [ABK43445.1]
GT35
  Mmc1_1520 [ABK44029.1]
  Mmc1_3435 [ABK45921.1]
GT41
  Mmc1_0293 [ABK42820.1]
  Mmc1_1636 [ABK44145.1]
  Mmc1_1802 [ABK44310.1]
  Mmc1_3269 [ABK45759.1]
  Mmc1_3361 [ABK45847.1]
GT51
  Mmc1_2321 [ABK44821.1]
GT75
  Mmc1_0108 [ABK42637.1]
GT119
  Mmc1_1416 [ABK43927.1]
  Mmc1_0754 [ABK43275.1]
GT121
  Mmc1_0582 [ABK43103.1]
GTnc
  Mmc1_2429 [ABK44929.1]
  Mmc1_3311 [ABK45800.1]
  Mmc1_3326 [ABK45812.1]
  Mmc1_0602 [ABK43123.1]
  Mmc1_2428 [ABK44928.1]
CE11
  Mmc1_0746 [ABK43267.1]
CE21
  Mmc1_2975 [ABK45466.1]
CBM48+GH13
  Mmc1_1518 [ABK44027.1]
CBM48+GH13+GH77
  Mmc1_1514 [ABK44023.1]
CBMnc+GH13
  Mmc1_1392 [ABK43903.1]

This is Magnetococcus marinus MC-1.